Cell division > cytokinesis > phragmoplast microtubule organization > microtubule-associated protein (MAP65-3)
Zea mays, MapMan bin assignment (MapMan store resource 537)

Identifier: 13.4.3.5
Parent bin: Cell division > cytokinesis > phragmoplast microtubule organization

Genes assigned to this bin (2):
- LOC103651339 (65-kDa microtubule-associated protein 3)
- LOC100191450 (uncharacterized LOC100191450)
